# Protein biosynthesis > cytosolic ribosome > small subunit (SSU) > SSU proteome > RPS4 component

Organism: Arabidopsis thaliana
Source: MapMan bin assignment (Mercator4 X4, Ensembl Plants 39)

Genes assigned to this bin (2):
- AT5G07090 (Ribosomal protein S4 (RPS4A) family protein)
- AT2G17360 (Ribosomal protein S4 (RPS4A) family protein)

Identifier: 17.1.2.1.5
Parent bin: Protein biosynthesis > cytosolic ribosome > small subunit (SSU) > SSU proteome
